EMBL GEMs Pelobacter carbinolicus DSM 2380: Central Metabolism
Organism: Pelobacter carbinolicus DSM 2380
4 reactions and 9 genes.
The model file names no subsystems; reactions are grouped by the subsystem or pathway that their identifiers have in BiGG, VMH, KEGG or MetaCyc, so a group may be only a fragment of its pathway.

reaction | equation | compartment | EC | gene rule | PMID
FRD2rpp: Fumarate reductase / succinate dehydrogenase (irreversible) (periplasmic, membrane potential dissipating) | Menaquinone 8 [cytosol] + Succinate [cytosol] + 2 H+ [periplasm] → Fumarate [cytosol] + 2 H+ [cytosol] + Menaquinol 8 [cytosol] | several | - | WP_011340126.1 and WP_011340127.1 and WP_011340128.1 | -
OOR2r: 2-ketoglutarate ferredoxin oxidoreductase | 2-Oxoglutarate + Coenzyme A + Ferredoxin (oxidized form 4:2) → CO2 + H+ + Succinyl-CoA + Ferredoxin (reduced form 4:2) | cytosol | - | WP_011340747.1 and WP_011340748.1 and WP_011340749.1 and WP_011340750.1 | -
POR: Pyruvate synthase | Coenzyme A + Pyruvate + Ferredoxin (oxidized form 4:2) → Acetyl-CoA + CO2 + H+ + Ferredoxin (reduced form 4:2) | cytosol | - | WP_011340058.1 | -
PPDK: Pyruvate,phosphate dikinase. | ATP + Phosphate + Pyruvate → AMP + H+ + Phosphoenolpyruvate + Diphosphate | cytosol | 2.7.9.1 | WP_011340300.1 | -